Organism: Saccharum spontaneum
Source: MapMan bin assignment (PLAZA 5.0)

Subunit beta (6):
Sspon.03G0008800-2B, Sspon.03G0008800-1A, Sspon.03G0008800-3P, Sspon.03G0008800-4D, Sspon.03G0008800-3C, Sspon.03G0008800-2P

Subunit gamma (4):
Sspon.01G0006220-1A, Sspon.01G0006220-1P, Sspon.01G0006220-2P, Sspon.01G0006220-2B

Subunit delta/OSCP (4):
Sspon.04G0005220-1A, Sspon.04G0005220-2B, Sspon.04G0005220-3C, Sspon.04G0005220-4D

Subunit delta_ (3):
Sspon.02G0007110-2C, Sspon.02G0007110-1A, Sspon.02G0007110-1P

Subunit epsilon (2):
Sspon.03G0032640-2C, Sspon.03G0032640-1B

MapMan bin: Cellular respiration > oxidative phosphorylation > ATP synthase complex > peripheral MF1 subcomplex
Identifier: 2.4.6.2
Parent bin: Cellular respiration > oxidative phosphorylation > ATP synthase complex
Child terms with annotated genes: Cellular respiration > oxidative phosphorylation > ATP synthase complex > peripheral MF1 subcomplex > subunit beta (6); Cellular respiration > oxidative phosphorylation > ATP synthase complex > peripheral MF1 subcomplex > subunit gamma (4); Cellular respiration > oxidative phosphorylation > ATP synthase complex > peripheral MF1 subcomplex > subunit delta/OSCP (4); Cellular respiration > oxidative phosphorylation > ATP synthase complex > peripheral MF1 subcomplex > subunit delta_ (3); Cellular respiration > oxidative phosphorylation > ATP synthase complex > peripheral MF1 subcomplex > subunit epsilon (2)
